Glycine, serine and threonine metabolism - Pseudoalteromonas agarivorans
KEGG pathway paga00260
Organism: Pseudoalteromonas agarivorans (Prokaryotes > Bacteria > other Gammaproteobacteria > Pseudoalteromonas)
Derived from the reference map by orthology, which does not show that the pathway is active here.
Class: Metabolism > Amino acid metabolism

Serine is derived from 3-phospho-D-glycerate, an intermediate of glycolysis, and glycine is derived from serine. Threonine is an essential amino acid, which animals cannot synthesize. In bacteria and plants, threonine is derived from aspartate.

Threonine biosynthesis, aspartate => homoserine => threonine (module M00018, complete in this genome)
(1) L-Aspartate => 4-Phospho-L-aspartate. ATP + L-Aspartate <=> ADP + 4-Phospho-L-aspartate (R00480, EC 2.7.2.4). Catalysed by aspartate kinase: lysC (PAGA_a0739), lysC (PAGA_a1592); bifunctional aspartokinase / homoserine dehydrogenase 1: thrA (PAGA_a3009); bifunctional aspartokinase / homoserine dehydrogenase 2: metL (PAGA_a0370).
(2) 4-Phospho-L-aspartate => L-Aspartate 4-semialdehyde. L-Aspartate 4-semialdehyde + Orthophosphate + NADP+ <=> 4-Phospho-L-aspartate + NADPH + H+ (R02291, EC 1.2.1.11). Catalysed by aspartate-semialdehyde dehydrogenase: asd (PAGA_a1223), asd (PAGA_b0923).
(3) L-Aspartate 4-semialdehyde <=> L-Homoserine. L-Homoserine + NAD+ <=> L-Aspartate 4-semialdehyde + NADH + H+ (R01773, EC 1.1.1.3). Catalysed by bifunctional aspartokinase / homoserine dehydrogenase 1: thrA; bifunctional aspartokinase / homoserine dehydrogenase 2: metL. Alternatively: L-Homoserine + NADP+ <=> L-Aspartate 4-semialdehyde + NADPH + H+ (R01775, EC 1.1.1.3). Catalysed by bifunctional aspartokinase / homoserine dehydrogenase 1: thrA; bifunctional aspartokinase / homoserine dehydrogenase 2: metL.
(4) L-Homoserine => O-Phospho-L-homoserine. ATP + L-Homoserine <=> ADP + O-Phospho-L-homoserine (R01771, EC 2.7.1.39). Catalysed by homoserine kinase: thrB1 (PAGA_a3008).
(5) O-Phospho-L-homoserine => L-Threonine. O-Phospho-L-homoserine + H2O <=> L-Threonine + Orthophosphate (R01466, EC 4.2.3.1). Catalysed by threonine synthase: thrC (PAGA_a3007).

Serine biosynthesis, glycerate-3P => serine (module M00020, complete in this genome)
(1) 3-Phospho-D-glycerate <=> 3-Phosphonooxypyruvate. 3-Phospho-D-glycerate + NAD+ <=> 3-Phosphonooxypyruvate + NADH + H+ (R01513, EC 1.1.1.95). Catalysed by D-3-phosphoglycerate dehydrogenase / 2-oxoglutarate reductase: serA (PAGA_a0852).
(2) 3-Phosphonooxypyruvate <=> O-Phospho-L-serine. O-Phospho-L-serine + 2-Oxoglutarate <=> 3-Phosphonooxypyruvate + L-Glutamate (R04173, EC 2.6.1.52). Catalysed by phosphoserine aminotransferase: serC (PAGA_a2106).
(3) O-Phospho-L-serine => L-Serine. O-Phospho-L-serine + H2O <=> L-Serine + Orthophosphate (R00582, EC 3.1.3.3). Catalysed by phosphoserine phosphatase: serB (PAGA_a0844).

Betaine biosynthesis, choline => betaine (module M00555, complete in this genome)
(1) Choline => Betaine aldehyde. Choline + Acceptor <=> Betaine aldehyde + Reduced acceptor (R01025, EC 1.1.99.1). Catalysed by choline dehydrogenase: betA (PAGA_b0786).
(2) Betaine aldehyde => Betaine. Betaine aldehyde + NAD+ + H2O <=> Betaine + NADH + 2 H+ (R02565, EC 1.2.1.8). Catalysed by betaine-aldehyde dehydrogenase: betB (PAGA_b0787). Alternatively: Betaine aldehyde + NADP+ + H2O <=> Betaine + NADPH + 2 H+ (R02566, EC 1.2.1.8). Catalysed by betaine-aldehyde dehydrogenase: betB.

Glycine cleavage system (module M00621, complete in this genome)
(1) Glycine + Lipoylprotein <=> [Protein]-S8-aminomethyldihydrolipoyllysine + CO2 (R03425, EC 1.4.4.2). Catalysed by glycine cleavage system P protein (glycine dehydrogenase): gcvP (PAGA_a3250).
(2) [Protein]-S8-aminomethyldihydrolipoyllysine + Tetrahydrofolate <=> Dihydrolipoylprotein + 5,10-Methylenetetrahydrofolate + Ammonia (R04125, EC 2.1.2.10). Catalysed by glycine cleavage system T protein (aminomethyltransferase): gcvT (PAGA_a3252).
(3) Dihydrolipoylprotein => Lipoylprotein. Dihydrolipoylprotein + NAD+ <=> Lipoylprotein + NADH + H+ (R03815, EC 1.8.1.4). Catalysed by dihydrolipoyl dehydrogenase: pdhD (PAGA_a1036), pdhD (PAGA_a3412).
(4) From the substrate of step 2: Glycine + Tetrahydrofolate => Ammonia + 5,10-Methylenetetrahydrofolate. Glycine + Tetrahydrofolate + NAD+ <=> 5,10-Methylenetetrahydrofolate + Ammonia + CO2 + NADH + H+ (R01221, EC 1.4.1.27). Catalysed by glycine cleavage system P protein (glycine dehydrogenase): gcvP; dihydrolipoyl dehydrogenase: pdhD; glycine cleavage system T protein (aminomethyltransferase): gcvT; glycine cleavage system H protein: gcvH (PAGA_a3251).

Further reactions
* Glycine <=> L-Serine. 5,10-Methylenetetrahydrofolate + Glycine + H2O <=> Tetrahydrofolate + L-Serine (R00945, EC 2.1.2.1). Catalysed by glycine hydroxymethyltransferase: glyA (PAGA_a3006).
* L-Serine => Pyruvate. L-Serine <=> Pyruvate + Ammonia (R00220, EC 4.3.1.17, 4.3.1.19). Catalysed by L-serine dehydratase: sdaA (PAGA_a1483); threonine dehydratase: ilvA (PAGA_a0312).
* L-2,4-Diaminobutanoate => 1,3-Diaminopropane. L-2,4-Diaminobutanoate <=> 1,3-Diaminopropane + CO2 (R07650, EC 4.1.1.86). Catalysed by L-2,4-diaminobutyrate decarboxylase: PAGA_b0030.
* L-Threonine <=> Glycine. L-Threonine <=> Glycine + Acetaldehyde (R00751, EC 4.1.2.48). Catalysed by threonine aldolase: ltaE (PAGA_b0611).
* Glycine <=> L-2-Amino-3-oxobutanoic acid. Acetyl-CoA + Glycine <=> CoA + L-2-Amino-3-oxobutanoic acid (R00371, EC 2.3.1.29). Catalysed by glycine C-acetyltransferase: kbl (PAGA_a2959).
* Glycine <=> L-Allothreonine. L-Allothreonine <=> Glycine + Acetaldehyde (R06171, EC 4.1.2.48). Catalysed by threonine aldolase: ltaE.
* L-Threonine => 2-Oxobutanoate. L-Threonine <=> 2-Oxobutanoate + Ammonia (R00996, EC 4.3.1.19). Catalysed by threonine dehydratase: ilvA.
* L-Threonine => L-2-Amino-3-oxobutanoic acid. L-Threonine + NAD+ <=> L-2-Amino-3-oxobutanoic acid + NADH + H+ (R01465, EC 1.1.1.103). Catalysed by threonine 3-dehydrogenase: tdh (PAGA_a2958).
* L-Serine => Phosphatidylserine. CDP-diacylglycerol + L-Serine <=> CMP + Phosphatidylserine (R01800, EC 2.7.8.8). Catalysed by CDP-diacylglycerol---serine O-phosphatidyltransferase: pssA (PAGA_a1760).
* L-Serine => L-Tryptophan. L-Serine + Indoleglycerol phosphate <=> L-Tryptophan + D-Glyceraldehyde 3-phosphate + H2O (R02722, EC 4.2.1.20). Catalysed by tryptophan synthase alpha chain: trpA (PAGA_a1662); tryptophan synthase beta chain: trpB (PAGA_a1663).
* D-Glycerate <=> Hydroxypyruvate. D-Glycerate + NAD+ <=> Hydroxypyruvate + NADH + H+ (R01388, EC 1.1.1.29, 1.1.1.81). Catalysed by glycerate dehydrogenase: hprA (PAGA_a0620); glyoxylate/hydroxypyruvate reductase: ghrA (PAGA_a1178).
* D-Glycerate <=> Hydroxypyruvate. D-Glycerate + NADP+ <=> Hydroxypyruvate + NADPH + H+ (R01392, EC 1.1.1.79, 1.1.1.81). Catalysed by glyoxylate/hydroxypyruvate reductase: ghrA.
* D-Glycerate => 3-Phospho-D-glycerate. ATP + D-Glycerate <=> ADP + 3-Phospho-D-glycerate (R01514, EC 2.7.1.31). Catalysed by D-glycerate 3-kinase: PAGA_b0732.
* D-Glycerate => 2-Phospho-D-glycerate. D-Glycerate + ATP <=> 2-Phospho-D-glycerate + ADP (R08572, EC 2.7.1.165). Catalysed by glycerate 2-kinase: ttuD (PAGA_a3377).
* 2-Phospho-D-glycerate <=> 3-Phospho-D-glycerate (R01518, EC 5.4.2.12). Catalysed by 2,3-bisphosphoglycerate-independent phosphoglycerate mutase: gpmI (PAGA_a3443).

Modules complete in this genome
* Serine biosynthesis, glycerate-3P => serine (M00020)
* Threonine biosynthesis, aspartate => homoserine => threonine (M00018)
* Betaine biosynthesis, choline => betaine (M00555)
* Glycine cleavage system (M00621)
